MapMan bin: Nucleotide metabolism > purines > GMP biosynthesis > GMP synthetase (GMPS)
Species: Elaeis guineensis
Database: MapMan bin assignment (PLAZA 5.0)
Identifier: 6.1.2.3
Parent bin: Nucleotide metabolism > purines > GMP biosynthesis

Genes assigned to this bin (2):
- p5.00_sc00197_p0035
- p5.00_sc00017_p0162
